One subsystem of Gut microbiome atlas model msp_1391, a genome-scale metabolic model of unclassified Phascolarctobacterium (metagenomic species pangenome msp_1391): 7 reactions.
The model file names no subsystems; reactions are grouped by the subsystem or pathway that their identifiers have in BiGG, VMH, KEGG or MetaCyc, so a group may be only a fragment of its pathway.

1. Hexosaminidase, EC 3.2.1.52
   H2O + Chitobiose -> 2 N-Acetyl-D-glucosamine  (cytosol)

2. D-Glucosamine 1-phosphate 1,6-phosphomutase, EC 5.4.2.10, 5.4.2.2
   D-Glucosamine1-phosphate <-> D-Glucosamine phosphate  (cytosol)

3. Acetyl-CoA:D-glucosamine-1-phosphate N-acetyltransferase, EC 2.3.1.157, 2.3.1.4
   Acetyl-CoA + D-Glucosamine1-phosphate -> CoA + H+ + N-Acetyl-D-glucosamine1-phosphate  (cytosol)

4. UTP:N-acetyl-alpha-D-glucosamine-1-phosphate uridylyltransferase, EC 2.7.7.23
   UTP + N-Acetyl-D-glucosamine1-phosphate <-> PPi + UDP-N-acetylglucosamine  (cytosol)

5. Phosphoenolpyruvate:UDP-N-acetyl-D-glucosamine, EC 2.5.1.7
   UDP-N-acetylglucosamine + Phosphoenolpyruvate <-> Phosphate + H+ + UDP-N-acetylglucosamine enolpyruvate  (cytosol)

6. UDP-N-acetylmuramate:NADP+ oxidoreductase, EC 1.1.1.158
   NADH + H+ + UDP-N-acetylglucosamine enolpyruvate -> NAD + UDP-MurNAc  (cytosol)

7. UDP-N-acetylmuramate:NADP+ oxidoreductase, EC 1.1.1.158
   NADPH + H+ + UDP-N-acetylglucosamine enolpyruvate -> NADP + UDP-MurNAc  (cytosol)

Subsystem: Amino sugar and nucleotide sugar metabolism